Coenzyme metabolism > molybdenum cofactor biosynthesis > molybdopterin biosynthesis > molybdopterin synthase complex > catalytic component CNX6
Vanilla planifolia, MapMan bin assignment (PLAZA 5.0)

Identifier: 7.1.2.2.1
Parent bin: Coenzyme metabolism > molybdenum cofactor biosynthesis > molybdopterin biosynthesis > molybdopterin synthase complex

Genes assigned to this bin (1):
- HPP92_017376
